D-Serine Degradation (SMP0336529, PW342264)

Organism: Bacteroides nordii CL02T12C05
Category: Metabolite Pathway / Metabolic
Propagated by homology from SMP0002113

Reactions among these elements:
1. 2-Aminoacrylic acid => 2-iminopropanoate
2. 2-iminopropanoate + Water + Hydrogen Ion => Ammonium + Pyruvic acid

Compounds and other labels in the diagram:
2-Aminoacrylic acid; 2-iminopropanoate; 4Fe-4S; Ammonium; D-Serine; Hydrogen Ion; L-Serine; Pyruvic acid; Water

Summary:
The degradation of D-serine begins with the transport of D-serine into the cytosol through a cycA. Once in the cytosol D-serine reacts with ammonia-lyase resulting in the release of a hydrogen ion, water and a 2-aminoprop-2-enoate. This compound in turn reacts spontaneously to produces 2-iminipropanoate. This compound in turn reacts with water and hydrogen ion spontaneously resulting in the release of ammonium and apyruvate.